Disease: hyperprolinemia type 1
Species: Mus musculus
Database: Rat Genome Database disease ontology annotations
Description: A hyperprolinemia that has material basis in homozygous or compound heterozygous mutation in the proline dehydrogenase gene on chromosome 22q11.
Identifier: DOID:0080542
Synonyms: HPI; Hyperprolinemia Type I; HYRPRO1; proline dehydrogenase deficiency; proline hydrogenase deficiency; proline oxidase deficiency
Parent terms: is a autosomal recessive disease; is a hyperprolinemia
Evidence codes: ISO sequence orthology

Genes annotated directly (1):
- Prodh (proline dehydrogenase): ISO from ClinVar PMID:12217952 | susceptibility, ISO from OMIM
